One subsystem of Gut microbiome atlas model msp_1830, a genome-scale metabolic model of unclassified Muribaculaceae (metagenomic species pangenome msp_1830): 3 reactions.
The model file names no subsystems; reactions are grouped by the subsystem or pathway that their identifiers have in BiGG, VMH, KEGG or MetaCyc, so a group may be only a fragment of its pathway.

reaction | equation | compartment | EC | gene rule | PMID
L-Aspartate 1-carboxy-lyase | L-Aspartate + H+ => CO2 + beta-Alanine | cytosol | 4.1.1.11, 4.1.1.15 | - | -
(R)-Pantoate:beta-alanine ligase (AMP-forming) | ATP + beta-Alanine + Pantoate => PPi + AMP + PAN | cytosol | 6.3.2.1 | - | -
Propanoyl-CoA:(acceptor) 2,3-oxidoreductase | Acrylyl-CoA + FADH2 => FAD + Propionyl-CoA | cytosol | 1.3.99.3 | - | -

Subsystem: beta-Alanine metabolism